# Lysosome - Edwardsiella ictaluri
KEGG pathway eic04142
Organism: Edwardsiella ictaluri (Prokaryotes > Bacteria > Enterobacteria > Edwardsiella)
The steps and any description are KEGG's general ones. This genome's genes are matched to them by orthology.
Class: Cellular Processes > Transport and catabolism

[Genes]
NT01EI_3431: beta-glucuronidase, putative [K01195; EC 3.2.1.31]
NT01EI_2903: glycosyl hydrolase family 20 protein [K12373; EC 3.2.1.52]
